7,8-dihydroneopterin triphosphate biosynthesis in Pseudomonas mangiferae

Class: Cofactor biosynthesis. Proteins placed by automatic annotation (unreviewed entries).

Sub-pathway: 7,8-dihydroneopterin triphosphate from GTP
Step 1 of 1: GTP cyclohydrolase I (EC 3.5.4.16). Genes: folE (FM069_19125, A0A553GUL6), folE (FM069_06705, A0A553H100)
  GTP + H2O = 7,8-dihydroneopterin 3'-triphosphate + formate + H(+) [RHEA:17473]
